Integrated stress response (ISR) signaling pathway - Spiroplasma tabanidicola
KEGG pathway stab04156
Organism: Spiroplasma tabanidicola (Prokaryotes > Bacteria > Mycoplasmatota > Spiroplasma)
Projected from a reference pathway through KEGG orthologs, so not all of it need apply to this organism.
Only part of this genome's gene assignments is listed here.
Class: Cellular Processes > Cell growth and death

[Genes]
dnaK (STABA_v1c04220): molecular chaperone DnaK [K04043]
